CTP biosynthesis via de novo pathway in Acinetobacter venetianus RAG-1 = CIP 110063

Class: Pyrimidine metabolism. Proteins placed by automatic annotation (unreviewed entries).

Sub-pathway: UDP from UMP (UMPK route)
Step 1 of 1: UMP kinase (EC 2.7.4.22). Genes: pyrH (F959_01823, N8ZZT6)
  UMP + ATP = UDP + ADP [RHEA:24400]

Sub-pathway: CTP from UDP
Step 2 of 2: CTP synthase (glutamine hydrolyzing) (EC 6.3.4.2). Genes: pyrG (F959_02015, N8YK70)
  UTP + L-glutamine + ATP + H2O = CTP + L-glutamate + ADP + phosphate + 2 H(+) [RHEA:26426]
  UTP + NH4(+) + ATP = CTP + ADP + phosphate + 2 H(+) [RHEA:16597]
  L-glutamine + H2O = L-glutamate + NH4(+) [RHEA:15889]
